Secondary metabolism > terpenoids > mevalonate pathway > mevalonate kinase
Secale cereale, MapMan bin assignment (PLAZA 5.0)

Identifier: 9.1.1.4
Parent bin: Secondary metabolism > terpenoids > mevalonate pathway

Genes assigned to this bin (1):
- GWHGASIY011974
